MapMan bin: Cell wall organisation > pectin > modification and degradation > pectin-dependent cell adhesion > glycosyltransferase (QUA1)
Species: Oryza sativa Japonica Group
Database: MapMan bin assignment (MapMan store resource 541)
Identifier: 21.3.5.5.1
Parent bin: Cell wall organisation > pectin > modification and degradation > pectin-dependent cell adhesion

Genes assigned to this bin (1):
- LOC4329416 (galacturonosyltransferase 8)
